Lipopolysaccharide Biosynthesis / Recycling in Olleya marilimosa CAM030
Subsystem of EMBL GEMs Olleya marilimosa CAM030, a genome-scale metabolic model of Olleya marilimosa CAM030. It holds 17 reactions and 14 genes.
The model file names no subsystems; reactions are grouped by the subsystem or pathway that their identifiers have in BiGG, VMH, KEGG or MetaCyc, so a group may be only a fragment of its pathway.

reaction | equation | compartment | EC | gene rule | PMID
KDOPS: 3-deoxy -D-manno-octulosonic -acid 8-phosphate synthase | D-Arabinose 5-phosphate + H2O + Phosphoenolpyruvate → 3-Deoxy-D-manno-octulosonate 8-phosphate + Phosphate | cytosol | 2.5.1.55 | kdsA [WP_028283659_1] | -
KDOPP: 3-deoxy-manno-octulosonate-8-phosphatase | H2O + 3-Deoxy-D-manno-octulosonate 8-phosphate → 3-Deoxy-D-manno-2-octulosonate + Phosphate | cytosol | 3.1.3.45 | M890_RS0107480 [WP_028282940_1] | -
KDOCT2: 3-deoxy-manno-octulosonate cytidylyltransferase | CTP + 3-Deoxy-D-manno-2-octulosonate → CMP-3-deoxy-D-manno-octulosonate + Diphosphate | cytosol | 2.7.7.38 | kdsB [WP_036597076_1] | -
MOAT: 3-deoxy-D-manno-octulosonic acid transferase | CMP-3-deoxy-D-manno-octulosonate + 2,3,2'3'-Tetrakis(beta-hydroxymyristoyl)-D-glucosaminyl-1,6-beta-D-glucosamine 1,4'-bisphosphate → CMP + H+ + KDO-lipid IV(A) | cytosol | 2.4.99.12 | M890_RS0110265 [WP_028283455_1] | -
MOAT2: 3-deoxy-D-manno-octulosonic acid transferase | CMP-3-deoxy-D-manno-octulosonate + KDO-lipid IV(A) → CMP + H+ + KDO(2)-lipid IV(A) | cytosol | 2.4.99.13 | M890_RS0110265 [WP_028283455_1] | -
EDTXS1: Endotoxin Synthesis (lauroyl transferase) | Dodecanoyl-ACP (n-C12:0ACP) + KDO(2)-lipid IV(A) → Acyl carrier protein + KDO(2)-lipid IV(A) with laurate | cytosol | 2.3.1.241 | M890_RS0107795 [WP_028282998_1] | -
UAGAAT: UDP-N-acetylglucosamine acyltransferase | (R)-3-Hydroxytetradecanoyl-[acyl-carrier protein] + UDP-N-acetyl-D-glucosamine ⇌ Acyl carrier protein + UDP-3-O-(3-hydroxytetradecanoyl)-N-acetylglucosamine | cytosol | 2.3.1.129 | lpxA [WP_028282084_1] or (M890_RS0105865 [WP_013869581_1] and lpxA [WP_028282084_1]) | -
UHGADA: UDP-3-O-acetylglucosamine deacetylase | H2O + UDP-3-O-(3-hydroxytetradecanoyl)-N-acetylglucosamine → Acetate + UDP-3-O-(3-hydroxytetradecanoyl)-D-glucosamine | cytosol | 3.5.1.108 | M890_RS0102895 [WP_028282083_1] | -
U23GAAT: UDP-3-O-(3-hydroxymyristoyl)glucosamine acyltransferase | (R)-3-Hydroxytetradecanoyl-[acyl-carrier protein] + UDP-3-O-(3-hydroxytetradecanoyl)-D-glucosamine → Acyl carrier protein + H+ + UDP-2,3-bis(3-hydroxytetradecanoyl)glucosamine | cytosol | 2.3.1.191 | lpxD [WP_028282082_1] | -
LPADSS: Lipid A disaccaride synthase | 2,3-Bis(3-hydroxytetradecanoyl)-beta-D-glucosaminyl 1-phosphate + UDP-2,3-bis(3-hydroxytetradecanoyl)glucosamine → H+ + Lipid A Disaccharide + UDP | cytosol | 2.4.1.182 | lpxB [WP_028283358_1] | -
TDSK: Tetraacyldisaccharide 4'kinase | ATP + Lipid A Disaccharide → ADP + H+ + 2,3,2'3'-Tetrakis(beta-hydroxymyristoyl)-D-glucosaminyl-1,6-beta-D-glucosamine 1,4'-bisphosphate | cytosol | 2.7.1.130 | lpxK [WP_028283733_1] | -
USHD: UDP-sugar hydrolase | H2O + UDP-2,3-bis(3-hydroxytetradecanoyl)glucosamine → 2 H+ + 2,3-Bis(3-hydroxytetradecanoyl)-beta-D-glucosaminyl 1-phosphate + UMP | cytosol | 3.6.1.54 | M890_RS0105780 [WP_028282628_1] | -
EDTXS2: Endotoxin Synthesis (myristoyl transferase) | KDO(2)-lipid IV(A) with laurate + Myristoyl-ACP (n-C14:0ACP) → Acyl carrier protein + KDO(2)-lipid (A) | cytosol | 2.3.1.243 | - | -
LIPAabcpp: Lipid A transport via ABC system (periplasm) | ATP [cytosol] + H2O [cytosol] + KDO(2)-lipid (A) [cytosol] → ADP [cytosol] + H+ [cytosol] + Phosphate [cytosol] + KDO(2)-lipid (A) [periplasm] | several | - | M890_RS0101095 [WP_028281739_1] | -
PETNT161pp: Phosphoethanolamine transferase (c-C16:1) | KDO(2)-lipid (A) + Phosphatidylethanolamine (dihexadec-9enoyl, n-C16:1) → 1,2-Diacyl-sn-glycerol (dihexadec-9-enoyl, n-C16:1) + Phosphoethanolamine KDO(2)-lipid (A) | periplasm | - | M890_RS0108480 [WP_028283123_1] | -
ENLIPAtex: Phosphoethanolamine lipid A transport via vector (periplasm to extracellular) | Phosphoethanolamine KDO(2)-lipid (A) [periplasm] → Phosphoethanolamine KDO(2)-lipid (A) [extracellular space] | several | - | - | -
PETNT181pp: Phosphoethanolamine transferase (c-C16:1) | KDO(2)-lipid (A) + Phosphatidylethanolamine (dioctadec-11-enoyl, n-C18:1) → 1,2-Diacyl-sn-glycerol (dioctadec-11-enoyl, n-C18:1) + Phosphoethanolamine KDO(2)-lipid (A) | periplasm | - | M890_RS0108480 [WP_028283123_1] | -